Ribosome 50S subunit in Parasphingorhabdus litoris DSM 22379

Genome GCF_020906275.1 (Alphaproteobacteria); 33 of 33 orthologous groups present.

- RplA, Ribosomal protein L1 (COG0081): BS29_RS01470 (WP_229955318.1, 233 aa)
- RplB, Ribosomal protein L2 (COG0090): BS29_RS12060 (WP_229953890.1, 278 aa)
- RplC, Ribosomal protein L3 (COG0087): BS29_RS12075 (WP_229953892.1, 288 aa)
- RplD, Ribosomal protein L4 (COG0088): BS29_RS12070 (WP_109356542.1, 208 aa)
- RplE, Ribosomal protein L5 (COG0094): BS29_RS12015 (WP_229953887.1, 191 aa)
- RplF, Ribosomal protein L6P/L9E (COG0097): BS29_RS12000 (WP_229953885.1, 177 aa)
- RplI, Ribosomal protein L9 (COG0359): BS29_RS08505 (WP_229956752.1, 216 aa)
- RplJ, Ribosomal protein L10 (COG0244): BS29_RS01485 (WP_229955324.1, 170 aa)
- RplK, Ribosomal protein L11 (COG0080): BS29_RS01465 (WP_229955316.1, 143 aa)
- RplL, Ribosomal protein L7/L12 (COG0222): BS29_RS01490 (WP_229955326.1, 124 aa)
- RplM, Ribosomal protein L13 (COG0102): BS29_RS00920 (WP_229955117.1, 159 aa)
- RplN, Ribosomal protein L14 (COG0093): BS29_RS12025 (WP_074204535.1, 122 aa)
- RplO, Ribosomal protein L15 (COG0200): BS29_RS11980 (WP_229953882.1, 184 aa)
- RplP, Ribosomal protein L16/L10AE (COG0197): BS29_RS12040 (WP_207987482.1, 143 aa)
- RplQ, Ribosomal protein L17 (COG0203): BS29_RS11940 (WP_229953877.1, 140 aa)
- RplR, Ribosomal protein L18 (COG0256): BS29_RS11995 (WP_229953884.1, 117 aa)
- RplS, Ribosomal protein L19 (COG0335): BS29_RS08905 (WP_229953314.1, 129 aa)
- RplT, Ribosomal protein L20 (COG0292): BS29_RS00540 (WP_229954995.1, 120 aa)
- RplU, Ribosomal protein L21 (COG0261): BS29_RS01990 (WP_229955515.1, 182 aa)
- RplV, Ribosomal protein L22 (COG0091): BS29_RS12050 (WP_109356545.1, 127 aa)
- RplW, Ribosomal protein L23 (COG0089): BS29_RS12065 (WP_229953891.1, 102 aa)
- RplX, Ribosomal protein L24 (COG0198): BS29_RS12020 (WP_229953888.1, 106 aa)
- RplY, Ribosomal protein L25 (general stress protein Ctc) (COG1825): BS29_RS08440 (WP_229956741.1, 227 aa)
- RpmA, Ribosomal protein L27 (COG0211): BS29_RS01985 (WP_108811240.1, 89 aa)
- RpmB, Ribosomal protein L28 (COG0227): BS29_RS01225 (WP_229955227.1, 95 aa)
- RpmC, Ribosomal protein L29 (COG0255): BS29_RS12035 (WP_229953889.1, 70 aa)
- RpmD, Ribosomal protein L30/L7E (COG1841): BS29_RS11985 (WP_108810501.1, 59 aa)
- RpmE, Ribosomal protein L31 (COG0254): BS29_RS11060 (WP_108812696.1, 76 aa)
- RpmF, Ribosomal protein L32 (COG0333): BS29_RS15295 (WP_229954500.1, 59 aa)
- RpmG, Ribosomal protein L33 (COG0267): BS29_RS00320 (WP_108811670.1, 55 aa)
- RpmH, Ribosomal protein L34 (COG0230): BS29_RS16920 (WP_074203543.1, 44 aa)
- RpmI, Ribosomal protein L35 (COG0291): BS29_RS00545 (WP_108811566.1, 66 aa)
- RpmJ, Ribosomal protein L36 (COG0257): BS29_RS00800 (WP_007165381.1, 41 aa)
